# Protein homeostasis > protein quality control > smallHsp holdase chaperone activities

Organism: Trochodendron aralioides
Source: MapMan bin assignment (PLAZA 5.0)

Protein homeostasis > protein quality control > smallHsp holdase chaperone activities > class-C-I protein (9):
- TAR633G1386
- TAR633G2625
- TAR633G0651
- TAR369G0621
- TAR633G2676
- TAR633G1046
- TAR623G1202
- TAR623G1583
- TAR369G0475

Protein homeostasis > protein quality control > smallHsp holdase chaperone activities > class-PX protein (1):
- TAR629G0365

Protein homeostasis > protein quality control > smallHsp holdase chaperone activities > class-ER protein (2):
TAR381G0848, TAR376G1224

Protein homeostasis > protein quality control > smallHsp holdase chaperone activities > class-C-II protein (5):
TAR636G1216, TAR624G0976, TAR628G0350, TAR628G0129, TAR624G1204

Protein homeostasis > protein quality control > smallHsp holdase chaperone activities > class-C-III protein (1):
- TAR624G1315

Protein homeostasis > protein quality control > smallHsp holdase chaperone activities > class-C-V protein (1):
TAR627G0508

Protein homeostasis > protein quality control > smallHsp holdase chaperone activities > class-C-VI protein (3):
- TAR627G0053
- TAR627G0202
- TAR629G2130

Protein homeostasis > protein quality control > smallHsp holdase chaperone activities > class-M-I protein (1):
- TAR082G0002

Protein homeostasis > protein quality control > smallHsp holdase chaperone activities > class-M-II protein (2):
TAR625G0530 TAR636G1712

Identifier: 19.1.8
Parent bin: Protein homeostasis > protein quality control
Child terms with annotated genes: Protein homeostasis > protein quality control > smallHsp holdase chaperone activities > class-C-I protein (9); Protein homeostasis > protein quality control > smallHsp holdase chaperone activities > class-PX protein (1); Protein homeostasis > protein quality control > smallHsp holdase chaperone activities > class-ER protein (2); Protein homeostasis > protein quality control > smallHsp holdase chaperone activities > class-C-II protein (5); Protein homeostasis > protein quality control > smallHsp holdase chaperone activities > class-C-III protein (1); Protein homeostasis > protein quality control > smallHsp holdase chaperone activities > class-C-V protein (1); Protein homeostasis > protein quality control > smallHsp holdase chaperone activities > class-C-VI protein (3); Protein homeostasis > protein quality control > smallHsp holdase chaperone activities > class-M-I protein (1); Protein homeostasis > protein quality control > smallHsp holdase chaperone activities > class-M-II protein (2)
